Staphyloxanthin biosynthesis in Sporolactobacillus nakayamae

Class: Carotenoid biosynthesis. Proteins placed by automatic annotation (unreviewed entries).

Other members. Genes: SAMN02982927_00915 (A0A1I2PNF3)
